Organism: Avicennia marina
Source: MapMan bin assignment (PLAZA 5.0)

Genes assigned to this bin (1):
- MSTRG.20869

MapMan bin: RNA processing > pre-mRNA splicing > U12-type-intron-specific minor spliceosome > U11 small nuclear ribonucleoprotein particle (snRNP) > protein factor (U11-59K)
Identifier: 16.2.4.1.3
Parent bin: RNA processing > pre-mRNA splicing > U12-type-intron-specific minor spliceosome > U11 small nuclear ribonucleoprotein particle (snRNP)
